# Glycine, serine and threonine metabolism - Nitrospirillum viridazoti
KEGG pathway nao00260
Organism: Nitrospirillum viridazoti (Prokaryotes > Bacteria > Alphaproteobacteria > Nitrospirillum)
Genes are placed on KEGG's reference pathway by orthology. The organism may not use every step.
Class: Metabolism > Amino acid metabolism

Serine is derived from 3-phospho-D-glycerate, an intermediate of glycolysis, and glycine is derived from serine. Threonine is an essential amino acid, which animals cannot synthesize. In bacteria and plants, threonine is derived from aspartate.

## Threonine biosynthesis, aspartate => homoserine => threonine (module M00018, complete in this genome)
1. L-Aspartate => 4-Phospho-L-aspartate. ATP + L-Aspartate <=> ADP + 4-Phospho-L-aspartate (R00480, EC 2.7.2.4). Catalysed by aspartate kinase: Y958_01580.
2. 4-Phospho-L-aspartate => L-Aspartate 4-semialdehyde. L-Aspartate 4-semialdehyde + Orthophosphate + NADP+ <=> 4-Phospho-L-aspartate + NADPH + H+ (R02291, EC 1.2.1.11). Catalysed by aspartate-semialdehyde dehydrogenase: Y958_01175, Y958_10870.
3. L-Aspartate 4-semialdehyde <=> L-Homoserine. L-Homoserine + NAD+ <=> L-Aspartate 4-semialdehyde + NADH + H+ (R01773, EC 1.1.1.3). Catalysed by homoserine dehydrogenase: Y958_14470. Alternatively: L-Homoserine + NADP+ <=> L-Aspartate 4-semialdehyde + NADPH + H+ (R01775, EC 1.1.1.3). Catalysed by homoserine dehydrogenase: Y958_14470.
4. L-Homoserine => O-Phospho-L-homoserine. ATP + L-Homoserine <=> ADP + O-Phospho-L-homoserine (R01771, EC 2.7.1.39). Catalysed by homoserine kinase type II: Y958_10575.
5. O-Phospho-L-homoserine => L-Threonine. O-Phospho-L-homoserine + H2O <=> L-Threonine + Orthophosphate (R01466, EC 4.2.3.1). Catalysed by threonine synthase: Y958_10630.

## Serine biosynthesis, glycerate-3P => serine (module M00020, complete in this genome)
1. 3-Phospho-D-glycerate <=> 3-Phosphonooxypyruvate. 3-Phospho-D-glycerate + NAD+ <=> 3-Phosphonooxypyruvate + NADH + H+ (R01513, EC 1.1.1.95). Catalysed by D-3-phosphoglycerate dehydrogenase / 2-oxoglutarate reductase: Y958_09430, Y958_15705, Y958_30680.
2. 3-Phosphonooxypyruvate <=> O-Phospho-L-serine. O-Phospho-L-serine + 2-Oxoglutarate <=> 3-Phosphonooxypyruvate + L-Glutamate (R04173, EC 2.6.1.52). Catalysed by phosphoserine aminotransferase: Y958_09435.
3. O-Phospho-L-serine => L-Serine. O-Phospho-L-serine + H2O <=> L-Serine + Orthophosphate (R00582, EC 3.1.3.3). Catalysed by phosphoserine phosphatase: serB (Y958_03395).

## Glycine cleavage system (module M00621, complete in this genome)
1. Glycine + Lipoylprotein <=> [Protein]-S8-aminomethyldihydrolipoyllysine + CO2 (R03425, EC 1.4.4.2). Catalysed by glycine cleavage system P protein (glycine dehydrogenase) subunit 1: Y958_10535; glycine cleavage system P protein (glycine dehydrogenase) subunit 2: Y958_10530.
2. [Protein]-S8-aminomethyldihydrolipoyllysine + Tetrahydrofolate <=> Dihydrolipoylprotein + 5,10-Methylenetetrahydrofolate + Ammonia (R04125, EC 2.1.2.10). Catalysed by glycine cleavage system T protein (aminomethyltransferase): gcvT (Y958_10545).
3. Dihydrolipoylprotein => Lipoylprotein. Dihydrolipoylprotein + NAD+ <=> Lipoylprotein + NADH + H+ (R03815, EC 1.8.1.4). Catalysed by dihydrolipoyl dehydrogenase: lpdA (Y958_07900), Y958_10805, lpdA (Y958_27305).
4. From the substrate of step 2: Glycine + Tetrahydrofolate => Ammonia + 5,10-Methylenetetrahydrofolate. Glycine + Tetrahydrofolate + NAD+ <=> 5,10-Methylenetetrahydrofolate + Ammonia + CO2 + NADH + H+ (R01221, EC 1.4.1.27). Catalysed by glycine cleavage system P protein (glycine dehydrogenase) subunit 1: Y958_10535; glycine cleavage system P protein (glycine dehydrogenase) subunit 2: Y958_10530; dihydrolipoyl dehydrogenase: lpdA, Y958_10805; glycine cleavage system T protein (aminomethyltransferase): gcvT; glycine cleavage system H protein: gcvH (Y958_10540).

## Cysteine biosynthesis, homocysteine + serine => cysteine (module M00338, complete in this genome)
1. L-Serine + L-Homocysteine => L-Cystathionine. L-Serine + L-Homocysteine <=> L-Cystathionine + H2O (R01290, EC 4.2.1.22). Catalysed by cystathionine beta-synthase: Y958_10375.
2. L-Cystathionine <=> L-Cysteine. L-Cystathionine + H2O <=> L-Cysteine + Ammonia + 2-Oxobutanoate (R01001, EC 4.4.1.1). Catalysed by cystathionine gamma-lyase: Y958_10370.

## Further reactions
  L-Aspartate 4-semialdehyde => L-2,4-Diaminobutanoate. L-Glutamate + L-Aspartate 4-semialdehyde <=> 2-Oxoglutarate + L-2,4-Diaminobutanoate (R06977, EC 2.6.1.76). Catalysed by diaminobutyrate-2-oxoglutarate transaminase: Y958_26310; L-2,4-diaminobutyrate transaminase: Y958_15365.
  Glycine <=> L-Serine. 5,10-Methylenetetrahydrofolate + Glycine + H2O <=> Tetrahydrofolate + L-Serine (R00945, EC 2.1.2.1). Catalysed by glycine hydroxymethyltransferase: glyA (Y958_07155).
  L-Serine => Pyruvate. L-Serine <=> Pyruvate + Ammonia (R00220, EC 4.3.1.17, 4.3.1.19). Catalysed by L-serine dehydratase: Y958_27675; threonine dehydratase: Y958_11170, Y958_14240.
  L-Threonine <=> Glycine. L-Threonine <=> Glycine + Acetaldehyde (R00751, EC 4.1.2.48). Catalysed by threonine aldolase: Y958_00790, Y958_03490, Y958_25595.
  Aminoacetone => Methylglyoxal. Aminoacetone + H2O + Oxygen <=> Methylglyoxal + Ammonia + Hydrogen peroxide (R02529, EC 1.4.3.4). Catalysed by monoamine oxidase: Y958_10275, Y958_15000, Y958_21550.
  Glycine => 5-Aminolevulinate. Succinyl-CoA + Glycine <=> 5-Aminolevulinate + CoA + CO2 (R00830, EC 2.3.1.37). Catalysed by 5-aminolevulinate synthase: hemA (Y958_08800).
  Glycine <=> L-Allothreonine. L-Allothreonine <=> Glycine + Acetaldehyde (R06171, EC 4.1.2.48). Catalysed by threonine aldolase: Y958_00790, Y958_03490, Y958_25595.
  L-Allothreonine => L-2-Amino-3-oxobutanoic acid. L-Allothreonine + NADP+ <=> L-2-Amino-3-oxobutanoic acid + NADPH + H+ (R10851, EC 1.1.1.381). Catalysed by 3-hydroxy acid dehydrogenase / malonic semialdehyde reductase: Y958_07740.
  L-Threonine => 2-Oxobutanoate. L-Threonine <=> 2-Oxobutanoate + Ammonia (R00996, EC 4.3.1.19). Catalysed by threonine dehydratase: Y958_11170, Y958_14240.
  L-Serine <=> D-Serine (R00589, EC 5.1.1.10). Catalysed by amino-acid racemase: Y958_20930.
  L-Serine => L-Cysteine. L-Serine + Hydrogen sulfide <=> L-Cysteine + H2O (R00891, EC 4.2.1.22). Catalysed by cystathionine beta-synthase: Y958_10375.
  L-Serine => Phosphatidylserine. CDP-diacylglycerol + L-Serine <=> CMP + Phosphatidylserine (R01800, EC 2.7.8.8). Catalysed by CDP-diacylglycerol---serine O-phosphatidyltransferase: pssA (Y958_08530).
  L-Serine => L-Tryptophan. L-Serine + Indoleglycerol phosphate <=> L-Tryptophan + D-Glyceraldehyde 3-phosphate + H2O (R02722, EC 4.2.1.20). Catalysed by tryptophan synthase alpha chain: Y958_13425; tryptophan synthase beta chain: trpB (Y958_13430).
  D-Glycerate => 3-Phospho-D-glycerate. ATP + D-Glycerate <=> ADP + 3-Phospho-D-glycerate (R01514, EC 2.7.1.31). Catalysed by D-glycerate 3-kinase: Y958_30775.
  2-Phospho-D-glycerate <=> 3-Phospho-D-glycerate (R01518, EC 5.4.2.12). Catalysed by 2,3-bisphosphoglycerate-independent phosphoglycerate mutase: Y958_03045.

## Other genes on the map
  Y958_01795: glyoxylate/hydroxypyruvate reductase
  Y958_26510: glyoxylate/hydroxypyruvate reductase

## Modules complete in this genome
  Serine biosynthesis, glycerate-3P => serine (M00020)
  Cysteine biosynthesis, homocysteine + serine => cysteine (M00338)
  Threonine biosynthesis, aspartate => homoserine => threonine (M00018)
  Glycine cleavage system (M00621)
